Organism: Vigna angularis
Source: PlantRegMap
Method: promoter motif matches that lie in conserved elements or pass the FunTFBS conservation filter

Targets with a functional binding site (FunTFBS) (118):
Vang06g02420, Vang0987s00010, Vang02g01120, Vang01g16910, Vang01g08830, Vang0543s00070, Vang0021ss00890, Vang04g14210, Vang10g05520, Vang0045ss01450, Vang0394s00050, Vang0039ss01340, Vang03g11590, Vang01g01340, Vang04g02240, Vang0069ss01130, Vang03g04970, Vang0164s00250, Vang01g09090, Vang04g10260, Vang01g18680, Vang09g05100, Vang04g08440, Vang0017s00100, Vang0032ss02310,
Vang0002ss01860, Vang0058ss00720, Vang02g14800, Vang03g01790, Vang0065s00100, Vang05g08190, Vang07g04400, Vang0022ss02700, Vang0786s00040, Vang01g15840, Vang0764s00010, Vang10g01330, Vang06g10820, Vang0053ss00190, Vang0134s00590, Vang0004ss00550, Vang0134s00030, Vang0010ss03280, Vang0145s00570, Vang0027ss00050, Vang04g11600, Vang04g00920, Vang0890s00020, Vang0002ss01700, Vang06g04410,
Vang0057ss02400, Vang0033ss01510, Vang11g11140, Vang08g02620, Vang03g01320, Vang03g11100, Vang06g00110, Vang01g00700, Vang0719s00020, Vang11g03830, Vang01g05790, Vang05g04840, Vang02g04100, Vang02g04660, Vang0923s00010, Vang06g03340, Vang02g06840, Vang02g09740, Vang07g06150, Vang0063ss01070, Vang0300s00130, Vang03g13770, Vang0016ss00360, Vang06g24870, Vang11g09530,
Vang05g05110, Vang0026ss00570, Vang0010ss00560, Vang04g08710, Vang0084s00200, Vang06g00420, Vang0387s00100, Vang0650s00010, Vang0070s00620, Vang06g04670, Vang05g00480, Vang06g25690, Vang02g06670, Vang09g09170, Vang11g03190, Vang09g06120, Vang0162s00100, Vang0121s00710, Vang0022ss04410, Vang06g19160, Vang02g05020, Vang06g08220, Vang10g03910, Vang0069ss02030, Vang05g06020,
Vang06g03040, Vang03g05480, Vang0022ss03310, Vang01g03580, Vang0002ss01470, Vang0069ss00410, Vang0134s00650, Vang11g11630, Vang02g15720, Vang0032ss01970, Vang05g09400, Vang0069ss00160, Vang04g05390, Vang0057ss01470, Vang08g00720, Vang03g05880, Vang06g17920, Vang06g04180

Targets with a motif in a conserved element (432):
Vang07g03190, Vang0272s00250, Vang10g00580, Vang01g09440, Vang05g10640, Vang0069ss02100, Vang04g03430, Vang0039ss00240, Vang06g11020, Vang0051s00080, Vang0069ss00580, Vang09g04480, Vang06g13520, Vang08g04650, Vang0164s00040, Vang08g01710, Vang03g13700, Vang03g08970, Vang0807s00010, Vang0062ss00010, Vang11g08590, Vang10g03940, Vang10g02160, Vang0295s00050, Vang03g14860,
Vang07g00570, Vang01g15090, Vang0263s00150, Vang0318s00070, Vang09g01360, Vang0333s00090, Vang08g02080, Vang0022ss00660, Vang0452s00100, Vang07g05030, Vang03g10610, Vang0058ss00080, Vang06g10200, Vang04g05580, Vang0065s00510, Vang06g06990, Vang11g04420, Vang11g14270, Vang05g10460, Vang0022ss02370, Vang0045ss01810, Vang04g17560, Vang0010ss01200, Vang0033ss01440, Vang08g06980,
Vang11g15880, Vang11g09090, Vang0340s00100, Vang06g04030, Vang0051s00500, Vang08g00770, Vang0002ss01060, Vang05g07420, Vang0893s00020, Vang0005s00620, Vang04g14010, Vang06g17590, Vang08g02510, Vang0367s00010, Vang0032ss02320, Vang11g08760, Vang08g00040, Vang08g00400, Vang08g02550, Vang0013ss00810, Vang0623s00180, Vang0893s00050, Vang11g04620, Vang04g06060, Vang11g08370,
Vang0022ss00720, Vang01g00680, Vang11g03900, Vang0013ss01180, Vang09g00980, Vang0164s00030, Vang1010s00040, Vang02g00290, Vang11g11090, Vang0045ss01550, Vang0268s00430, Vang09g03350, Vang0623s00150, Vang0374s00090, Vang0005s01860, Vang11g17300, Vang09g00600, Vang02g05750, Vang06g21130, Vang08g00910, Vang07g02240, Vang05g09790, Vang06g16330, Vang11g15930, Vang0053ss00260,
Vang0109s00590, Vang02g09260, Vang03g02480, Vang02g09520, Vang03g03960, Vang06g05230, Vang0013ss00130, Vang0987s00020, Vang05g04880, Vang0063ss00420, Vang06g10530, Vang04g13310, Vang0071ss00660, Vang0051s00290, Vang01g03220, Vang06g09620, Vang0051s00230, Vang05g05120, Vang06g03090, Vang01g00840, Vang06g24930, Vang04g00220, Vang0217s00190, Vang06g07030, Vang07g00830,
Vang08g05720, Vang05g07110, Vang0962s00010, Vang06g20550, Vang0002ss00940, Vang0039ss00890, Vang0013ss00400, Vang06g00890, Vang0885s00050, Vang02g04450, Vang10g02420, Vang05g10770, Vang01g14940, Vang0063ss00950, Vang0004ss00640, Vang05g09620, Vang0010ss01080, Vang04g17520, Vang0254s00280, Vang0183s00100, Vang0685s00030, Vang0005s01530, Vang07g04560, Vang09g03040, Vang06g07960,
Vang05g07190, Vang0017s00890, Vang0082s00620, Vang02g01220, Vang0065ss00050, Vang0255s00110, Vang06g03100, Vang08g06350, Vang0017s00360, Vang03g05590, Vang03g08690, Vang06g05330, Vang04g10950, Vang0684s00020, Vang0022ss00500, Vang01g05210, Vang09g05790, Vang11g00600, Vang11g17570, Vang06g04230, Vang02g00610, Vang04g02490, Vang06g02870, Vang03g02250, Vang0030ss00100,
Vang05g06380, Vang06g02240, Vang0057s00220, Vang07g06640, Vang0039ss00780, Vang04g06880, Vang0718s00010, Vang09g04990, Vang11g02530, Vang0497s00080, Vang0069ss01670, Vang05g02130, Vang06g24690, Vang03g18310, Vang10g00890, Vang0057ss00630, Vang0090s00530, Vang11g02880, Vang04g06260, Vang0248s00160, Vang11g07880, Vang0010ss02670, Vang04g15840, Vang0069ss00870, Vang02g03000,
Vang07g02100, Vang0064ss00640, Vang03g02380, Vang03g04950, Vang0041ss00500, Vang01g05980, Vang0032ss02130, Vang02g14150, Vang0268s00080, Vang0033ss01780, Vang0010ss01130, Vang06g00740, Vang09g03260, Vang0615s00090, Vang0021ss00350, Vang0221s00160, Vang0248s00170, Vang05g00520, Vang09g02160, Vang07g07710, Vang01g07800, Vang01g07270, Vang09g03070, Vang05g00420, Vang10g00560,
Vang10g02350, Vang06g03080, Vang04g09960, Vang04g12670, Vang0069ss00530, Vang01g09240, Vang0857s00080, Vang10g05400, Vang02g04890, Vang06g00190, Vang0057ss00380, Vang0058ss00480, Vang03g03730, Vang06g06770, Vang03g03240, Vang06g22830, Vang0182s00340, Vang06g12480, Vang05g08810, Vang0669s00010, Vang0069ss01940, Vang0897s00050, Vang04g02860, Vang0017s00860, Vang10g01060,
Vang0346s00120, Vang0309s00330, Vang03g07500, Vang06g00750, Vang0076s00020, Vang0010ss02330, Vang0057s00410, Vang0026ss00070, Vang04g07770, Vang04g09070, Vang09g06950, Vang10g05490, Vang0488s00060, Vang11g02180, Vang0010ss01600, Vang0010ss01090, Vang0057ss00790, Vang02g02200, Vang11g18720, Vang02g10230, Vang0002ss00980, Vang01g02150, Vang0022ss02520, Vang06g05400, Vang0172s00080,
Vang04g17140, Vang11g09240, Vang0002ss01550, Vang11g17800, Vang01g11270, Vang11g04250, Vang0041s00520, Vang0010ss00360, Vang11g12860, Vang04g07950, Vang0149s00180, Vang0691s00060, Vang0064ss00140, Vang02g08580, Vang06g21710, Vang07g03180, Vang0459s00060, Vang07g03590, Vang02g04120, Vang10g03880, Vang04g06720, Vang0057ss01970, Vang08g01730, Vang0627s00080, Vang09g08640,
Vang0013ss00820, Vang0002ss00310, Vang0005s01610, Vang0711s00010, Vang11g11480, Vang0183s00010, Vang04g09900, Vang03g06610, Vang02g06430, Vang01g09070, Vang02g08390, Vang08g03890, Vang05g07660, Vang0032ss02420, Vang0002ss00290, Vang0022ss01230, Vang05g02750, Vang06g01380, Vang06g18010, Vang0380s00190, Vang0065s00530, Vang08g01440, Vang02g10450, Vang08g03000, Vang05g05570,
Vang0309s00230, Vang0300s00250, Vang0349s00180, Vang03g08580, Vang05g06290, Vang0184s00210, Vang01g03310, Vang0190s00140, Vang03g04140, Vang06g05850, Vang0069ss01220, Vang04g13290, Vang11g14880, Vang06g00960, Vang0925s00020, Vang04g03650, Vang06g06920, Vang0070s00360, Vang11g09130, Vang0071ss00590, Vang03g09640, Vang0236s00360, Vang02g03920, Vang0026ss00370, Vang11g02170,
Vang0022ss01640, Vang0200s00090, Vang02g10340, Vang08g04990, Vang01g08170, Vang0536s00010, Vang09g03270, Vang0733s00060, Vang04g04140, Vang09g00940, Vang10g01510, Vang02g08480, Vang0013ss00710, Vang10g06640, Vang11g16580, Vang04g13720, Vang05g09800, Vang03g03140, Vang04g01380, Vang06g24230, Vang04g07930, Vang0162s00300, Vang0017s00750, Vang11g04550, Vang0062ss00110,
Vang02g02070, Vang0032ss00670, Vang04g02680, Vang04g00840, Vang06g18690, Vang02g07820, Vang08g00310, Vang01g15760, Vang01g06320, Vang0162s00320, Vang0567s00110, Vang06g21190, Vang07g02130, Vang0057ss01400, Vang04g00800, Vang06g21460, Vang04g15590, Vang11g10120, Vang03g05940, Vang04g15970, Vang0052ss00220, Vang02g04930, Vang11g06700, Vang02g02120, Vang0066ss00150,
Vang06g12950, Vang04g17770, Vang09g06940, Vang0038s00640, Vang10g05460, Vang0121s00340, Vang06g08640, Vang0492s00110, Vang02g08640, Vang06g24880, Vang06g10350, Vang03g09920, Vang06g08260, Vang0678s00060, Vang0029ss00250, Vang0045ss00210, Vang06g11960, Vang0505s00070, Vang01g15040, Vang03g06430, Vang06g06930, Vang06g03500, Vang06g25000, Vang06g08030, Vang03g06930,
Vang0021ss02170, Vang05g10090, Vang0069ss01760, Vang0182s00300, Vang02g03760, Vang0069ss01830, Vang07g05580

Regulon: Vang01g08240 targets
